Organism: Allium sativum
Source: MapMan bin assignment (PLAZA 5.0)

Genes assigned to this bin (12):
Asa6G05919 Asa6G01115 Asa0G04768 Asa1G01705 Asa6G05921 Asa7G03647 Asa7G06376 Asa0G01148 Asa2G02328 Asa7G02637 Asa0G02664 Asa2G00745

MapMan bin: Protein modification > phosphorylation > TKL protein kinase superfamily > protein kinase (LRR-IX)
Identifier: 18.4.1.9
Parent bin: Protein modification > phosphorylation > TKL protein kinase superfamily
